# Sulfur metabolism - Segatella copri
KEGG pathway pcoi00920
Organism: Segatella copri (Prokaryotes > Bacteria > Bacteroidota > Segatella)
Projected from a reference pathway through KEGG orthologs, so not all of it need apply to this organism.
Only part of this genome's gene assignments is listed here.
Class: Metabolism > Energy metabolism

## Reactions
O-Acetyl-L-serine + Hydrogen sulfide => L-Cysteine. O-Acetyl-L-serine + Hydrogen sulfide <=> L-Cysteine + Acetate (R00897, EC 2.5.1.47). Catalysed by cysteine synthase: cysK (LK433_04360).
3'-Phosphoadenylyl sulfate => Adenylyl sulfate. 3'-Phosphoadenylyl sulfate + H2O <=> Adenylyl sulfate + Orthophosphate (R00508, EC 3.1.3.7). Catalysed by bifunctional oligoribonuclease and PAP phosphatase NrnA: LK433_13720.
L-Homoserine => O-Succinyl-L-homoserine. Succinyl-CoA + L-Homoserine <=> CoA + O-Succinyl-L-homoserine (R01777, EC 2.3.1.46). Catalysed by homoserine O-succinyltransferase/O-acetyltransferase: metA (LK433_10200).

## Modules complete in this genome
Cysteine biosynthesis, serine => cysteine (M00021)
